One subsystem of Zygosaccharomyces_rouxii (Yeast-Species-GEMs, models), a genome-scale metabolic model of Zygosaccharomyces rouxii: 8 reactions and 4 genes.

- 4-(phosphonooxy)-L-threonine + H2O => 4-hydroxy-L-threonine + phosphate in the cytoplasm. 4-hydroxy-L-threonine synthase (EC 4.2.3.1), encoded by THR4.
- 3-phospho-hydroxypyruvate + L-glutamate => 2-oxoglutarate + 3-phospho-serine in the cytoplasm. phosphoserine transaminase (EC 2.6.1.52), encoded by SER1.
- H2O + oxygen + pyridoxamine 5'-phosphate => ammonium + hydrogen peroxide + pyridoxal 5'-phosphate in the cytoplasm. pyridoxamine 5'-phosphate oxidase (EC 1.4.3.5), encoded by PDX3.
- oxygen + pyridoxine 5'-phosphate <=> hydrogen peroxide + pyridoxal 5'-phosphate in the cytoplasm. pyridoxine 5'-phosphate oxidase (EC 1.4.3.5), encoded by PDX3.
- oxygen + pyridoxine => hydrogen peroxide + pyridoxal in the cytoplasm. pyridoxine oxidase (EC 1.4.3.5), encoded by PDX3.
- ammonium + 2 H2O + 0.5 oxygen + pyridoxal => 2 hydrogen peroxide + pyridoxamine in the cytoplasm. pyridoxal oxidase (EC 1.4.3.5), encoded by PDX3.
- H2O + O-phospho-L-homoserine => L-threonine + phosphate in the cytoplasm. threonine synthase (EC 4.2.3.1), encoded by THR4.
- ATP + pyridoxine => ADP + H+ + pyridoxine 5'-phosphate in the cytoplasm. pyridoxine kinase (EC 2.7.1.35), encoded by BUD16.

Subsystem: Vitamin B6 metabolism